Organism: Candidatus Pantoea carbekii. Proteins placed by automatic annotation (unreviewed entries).

Member: tRNA (guanine(46)-N(7))-methyltransferase (EC 2.1.1.33). Genes: trmB (HHS_03210, U3U2E7)
  guanosine(46) in tRNA + S-adenosyl-L-methionine = N(7)-methylguanosine(46) in tRNA + S-adenosyl-L-homocysteine [RHEA:42708]

Pathway: N(7)-methylguanine-tRNA biosynthesis (trna modification) in Candidatus Pantoea carbekii.
